Organism: Phanerochaete carnosa HHB-10118-sp. Proteins placed by automatic annotation (unreviewed entries).

Member: tetrahydrofolate synthase (EC 6.3.2.17). Genes: PHACADRAFT_181339 (K5WJQ2)
  (6S)-5,6,7,8-tetrahydrofolyl-(gamma-L-Glu)(n) + L-glutamate + ATP = (6S)-5,6,7,8-tetrahydrofolyl-(gamma-L-Glu)(n+1) + ADP + phosphate + H(+) [RHEA:10580]
Other members. Genes: PHACADRAFT_177373 (K5WNR6)

Pathway: tetrahydrofolylpolyglutamate biosynthesis (cofactor biosynthesis) in Phanerochaete carnosa HHB-10118-sp.
